A KEGG organism pathway
Organism: Acinonyx jubatus (cheetah) (Eukaryotes > Animals > Mammals > Carnivora)
Derived from the reference map by orthology, which does not show that the pathway is active here.

Reaction sequence 1
1) Lactosylceramide => Lc3Cer. UDP-N-acetyl-D-glucosamine + Lactosylceramide <=> UDP + Lc3Cer (R05971, EC 2.4.1.206). Catalysed by beta-1,3-N-acetylglucosaminyltransferase 5: B3GNT5 (106967357).
2) Lc3Cer => Lc4Cer. UDP-D-galactose + Lc3Cer <=> UDP + Lc4Cer (R06006, EC 2.4.1.86). Catalysed by beta-1,3-galactosyltransferase 5: B3GALT5 (106966996); beta-1,3-galactosyltransferase 1: B3GALT1 (106970309); beta-1,3-galactosyltransferase 2: B3GALT2 (106979251).

Further reactions
* Lc3Cer => Paragloboside. UDP-D-galactose + Lc3Cer <=> UDP + Paragloboside (R05977, EC 2.4.1.275, 2.4.1.-). Catalysed by beta-1,4-galactosyltransferase 1: B4GALT1 (106976144); beta-1,4-galactosyltransferase 2: B4GALT2 (106970225); beta-1,4-galactosyltransferase 3: B4GALT3 (106978533); beta-1,4-galactosyltransferase 4: B4GALT4 (106980243).
* Lc4Cer => 3'-isoLM1. CMP-N-acetylneuraminate + Lc4Cer <=> CMP + 3'-isoLM1 (R06153, EC 2.4.3.6). Catalysed by N-acetyllactosaminide alpha-2,3-sialyltransferase (sialyltransferase 6): ST3GAL3 (106970220); beta-galactoside alpha-2,3-sialyltransferase (sialyltransferase 4C): ST3GAL4 (106974925).
* Lc4Cer => IV2Fuc-Lc4Cer. GDP-L-fucose + Lc4Cer <=> GDP + IV2Fuc-Lc4Cer (R06156, EC 2.4.1.69). Catalysed by galactoside 2-L-fucosyltransferase 1/2: 106988654, FUT1 (106988710), 113593452.
* IV2Fuc-Lc4Cer => Type IA glycolipid. UDP-N-acetyl-D-galactosamine + IV2Fuc-Lc4Cer <=> UDP + Type IA glycolipid (R06167, EC 2.4.1.40). Catalysed by histo-blood group ABO system transferase: 106989205.
* IV2Fuc-Lc4Cer => Type IB glycolipid. UDP-D-galactose + IV2Fuc-Lc4Cer <=> UDP + Type IB glycolipid (R06168, EC 2.4.1.37). Catalysed by histo-blood group ABO system transferase: 106989205.
* Lc4Cer => (Gal)3 (Glc)1 (GlcNAc)1 (Cer)1. UDP-D-galactose + Lc4Cer <=> UDP + G00038 (R06169, EC 2.4.1.87). Catalysed by N-acetyllactosaminide 3-alpha-galactosyltransferase: GGTA1 (106986621).
* (Gal)3 (Glc)1 (GlcNAc)1 (Cer)1 => Type IB glycolipid. GDP-L-fucose + G00038 <=> GDP + Type IB glycolipid (R06170, EC 2.4.1.69). Catalysed by galactoside 2-L-fucosyltransferase 1/2: 106988654, FUT1, 113593452.
* Paragloboside => nLc5Cer. UDP-N-acetyl-D-glucosamine + Paragloboside <=> UDP + nLc5Cer (R05975, EC 2.4.1.149). Catalysed by N-acetyllactosaminide beta-1,3-N-acetylglucosaminyltransferase: B3GNT2 (106973472); beta-1,3-N-acetylglucosaminyltransferase 3: B3GNT3 (106969093); beta-1,3-N-acetylglucosaminyltransferase 4: B3GNT4 (106967555).
* nLc5Cer => nLc6Cer. UDP-D-galactose + nLc5Cer <=> UDP + nLc6Cer (R06033, EC 2.4.1.-). Catalysed by beta-1,4-galactosyltransferase 1: B4GALT1; beta-1,4-galactosyltransferase 3: B4GALT3; beta-1,4-galactosyltransferase 4: B4GALT4.
* nLc6Cer => nLc7Cer. UDP-N-acetyl-D-glucosamine + nLc6Cer <=> UDP + nLc7Cer (R05974, EC 2.4.1.149). Catalysed by N-acetyllactosaminide beta-1,3-N-acetylglucosaminyltransferase: B3GNT2; beta-1,3-N-acetylglucosaminyltransferase 3: B3GNT3.
* nLc6Cer => VI2Fuc-nLc6. GDP-L-fucose + nLc6Cer <=> GDP + VI2Fuc-nLc6 (R06035, EC 2.4.1.69). Catalysed by galactoside 2-L-fucosyltransferase 1/2: 106988654, FUT1, 113593452.
* VI2Fuc-nLc6 => (Gal)3 (Glc)1 (GlcNAc)2 (LFuc)2 (Cer)1. GDP-L-fucose + VI2Fuc-nLc6 <=> GDP + G00081 (R06076, EC 2.4.1.152, 2.4.1.65). Catalysed by 4-galactosyl-N-acetylglucosaminide 3-alpha-L-fucosyltransferase: FUT9 (106980088); galactoside alpha-1,3-fucosyltransferase 4: FUT4 (106987108); galactoside alpha-1,3-fucosyltransferase 5: FUT6 (106975444).
* (Gal)3 (Glc)1 (GlcNAc)2 (LFuc)2 (Cer)1 => Trifucosyl Lewis y. GDP-L-fucose + G00081 <=> GDP + Trifucosyl Lewis y (R06227, EC 2.4.1.152, 2.4.1.65, 2.4.1.-). Catalysed by 4-galactosyl-N-acetylglucosaminide 3-alpha-L-fucosyltransferase: FUT9; galactoside alpha-1,3-fucosyltransferase 4: FUT4; galactoside alpha-1,3-fucosyltransferase 5: FUT6.
* VI2Fuc-nLc6 => (Gal)4 (Glc)1 (GlcNAc)2 (LFuc)1 (Cer)1. UDP-D-galactose + VI2Fuc-nLc6 <=> UDP + G00083 (R06190, EC 2.4.1.37). Catalysed by histo-blood group ABO system transferase: 106989205.
* VI2Fuc-nLc6 => (Gal)3 (GalNAc)1 (Glc)1 (GlcNAc)2 (LFuc)1 (Cer)1. UDP-N-acetyl-D-galactosamine + VI2Fuc-nLc6 <=> UDP + G00072 (R06193, EC 2.4.1.40). Catalysed by histo-blood group ABO system transferase: 106989205.
* nLc6Cer => VI3NeuAc-nLc6Cer. CMP-N-acetylneuraminate + nLc6Cer <=> CMP + VI3NeuAc-nLc6Cer (R06037, EC 2.4.3.6). Catalysed by N-acetyllactosaminide alpha-2,3-sialyltransferase (sialyltransferase 10): ST3GAL6 (106982524).
* nLc6Cer => V3Fuc-nLc6Cer. GDP-L-fucose + nLc6Cer <=> GDP + V3Fuc-nLc6Cer (R06038, EC 2.4.1.152, 2.4.1.65, 2.4.1.-). Catalysed by 4-galactosyl-N-acetylglucosaminide 3-alpha-L-fucosyltransferase: FUT9; galactoside alpha-1,3-fucosyltransferase 4: FUT4; galactoside alpha-1,3-fucosyltransferase 5: FUT6.
* V3Fuc-nLc6Cer => V3Fuc,III3Fuc-nLc6Cer. GDP-L-fucose + V3Fuc-nLc6Cer <=> GDP + V3Fuc,III3Fuc-nLc6Cer (R06221, EC 2.4.1.152, 2.4.1.65, 2.4.1.-). Catalysed by 4-galactosyl-N-acetylglucosaminide 3-alpha-L-fucosyltransferase: FUT9; galactoside alpha-1,3-fucosyltransferase 4: FUT4; galactoside alpha-1,3-fucosyltransferase 5: FUT6.
* nLc6Cer => (Gal)3 (Glc)1 (GlcNAc)3 (Cer)1. UDP-N-acetyl-D-glucosamine + nLc6Cer <=> UDP + G00077 (R06189, EC 2.4.1.150). Catalysed by N-acetyllactosaminide beta-1,6-N-acetylglucosaminyltransferase: 106972037, 113592392, 128315787.
* nLc6Cer => III3Fuc-nLc6Cer. GDP-L-fucose + nLc6Cer <=> GDP + III3Fuc-nLc6Cer (R06230, EC 2.4.1.152, 2.4.1.65, 2.4.1.-). Catalysed by 4-galactosyl-N-acetylglucosaminide 3-alpha-L-fucosyltransferase: FUT9; galactoside alpha-1,3-fucosyltransferase 4: FUT4; galactoside alpha-1,3-fucosyltransferase 5: FUT6.
* Paragloboside => IV3Gala-nLc4-Cer. UDP-D-galactose + Paragloboside <=> UDP + IV3Gala-nLc4-Cer (R05978, EC 2.4.1.87). Catalysed by N-acetyllactosaminide 3-alpha-galactosyltransferase: GGTA1.
* IV3Gala-nLc4-Cer => Type II B antigen. GDP-L-fucose + IV3Gala-nLc4-Cer <=> GDP + Type II B antigen (R06027, EC 2.4.1.-). Catalysed by galactoside 2-L-fucosyltransferase 1/2: 106988654, FUT1, 113593452.
* Paragloboside => IV2Fuc-nLc4Cer. GDP-L-fucose + Paragloboside <=> GDP + IV2Fuc-nLc4Cer (R06024, EC 2.4.1.69). Catalysed by galactoside 2-L-fucosyltransferase 1/2: 106988654, FUT1, 113593452.
* IV2Fuc-nLc4Cer => Type II B antigen. UDP-D-galactose + IV2Fuc-nLc4Cer <=> UDP + Type II B antigen (R06029, EC 2.4.1.37). Catalysed by histo-blood group ABO system transferase: 106989205.
* IV2Fuc-nLc4Cer => III3,IV2Fuc-nLc4Cer. GDP-L-fucose + IV2Fuc-nLc4Cer <=> GDP + III3,IV2Fuc-nLc4Cer (R06095, EC 2.4.1.152, 2.4.1.65, 2.4.1.-). Catalysed by 4-galactosyl-N-acetylglucosaminide 3-alpha-L-fucosyltransferase: FUT9; galactoside alpha-1,3-fucosyltransferase 4: FUT4; galactoside alpha-1,3-fucosyltransferase 5: FUT6.
* IV2Fuc-nLc4Cer => Type II A antigen. UDP-N-acetyl-D-galactosamine + IV2Fuc-nLc4Cer <=> UDP + Type II A antigen (R06187, EC 2.4.1.40). Catalysed by histo-blood group ABO system transferase: 106989205.
* Paragloboside => III3Fuc-nLc4Cer. GDP-L-fucose + Paragloboside <=> GDP + III3Fuc-nLc4Cer (R06025, EC 2.4.1.152, 2.4.1.65, 2.4.1.-). Catalysed by 4-galactosyl-N-acetylglucosaminide 3-alpha-L-fucosyltransferase: FUT9; galactoside alpha-1,3-fucosyltransferase 4: FUT4; galactoside alpha-1,3-fucosyltransferase 5: FUT6.
* Paragloboside => Sialyl-3-paragloboside. CMP-N-acetylneuraminate + Paragloboside <=> CMP + Sialyl-3-paragloboside (R06026, EC 2.4.3.6). Catalysed by N-acetyllactosaminide alpha-2,3-sialyltransferase (sialyltransferase 10): ST3GAL6.
* Sialyl-3-paragloboside => 3',8'-LD1. CMP-N-acetylneuraminate + Sialyl-3-paragloboside <=> CMP + 3',8'-LD1 (R06032, EC 2.4.3.8). Catalysed by alpha-N-acetylneuraminate alpha-2,8-sialyltransferase (sialyltransferase 8A): ST8SIA1 (106967976).
* Sialyl-3-paragloboside => IV3NeuAc,III3Fuc-nLc4Cer. GDP-L-fucose + Sialyl-3-paragloboside <=> GDP + IV3NeuAc,III3Fuc-nLc4Cer (R06075, EC 2.4.1.65, 2.4.1.-). Catalysed by galactoside alpha-1,3-fucosyltransferase 4: FUT4; galactoside alpha-1,3-fucosyltransferase 5: FUT6; galactoside alpha-1,3-fucosyltransferase 7: FUT7 (113596696).
* Sialyl-3-paragloboside => IV4GalNAcb-SPG ganglioside. Sialyl-3-paragloboside + UDP-N-acetyl-D-galactosamine <=> IV4GalNAcb-SPG ganglioside + UDP (R13169, EC 2.4.1.165). Catalysed by beta-1,4-N-acetylgalactosaminyltransferase 2: B4GALNT2 (106985153).
* Paragloboside => IV4Gala-nLc4-Cer. UDP-D-galactose + Paragloboside <=> UDP + IV4Gala-nLc4-Cer (R11375, EC 2.4.1.228). Catalysed by lactosylceramide 4-alpha-galactosyltransferase: A4GALT (106967275).
* Paragloboside => PX2. UDP-N-acetyl-D-galactosamine + Paragloboside <=> UDP + PX2 (R11378, EC 2.4.1.79). Catalysed by galactosylgalactosylglucosylceramide beta-D-acetylgalactosaminyltransferase: B3GALNT1 (106969458).
* Gal-TypeIIA glycolipid => Type IIIH glycolipid. GDP-L-fucose + Gal-TypeIIA glycolipid <=> GDP + Type IIIH glycolipid (R06031, EC 2.4.1.69). Catalysed by galactoside 2-L-fucosyltransferase 1/2: 106988654, FUT1, 113593452.
* Type IIIH glycolipid => Type IIIA glycolipid. UDP-N-acetyl-D-galactosamine + Type IIIH glycolipid <=> UDP + Type IIIA glycolipid (R06197, EC 2.4.1.40). Catalysed by histo-blood group ABO system transferase: 106989205.
* nLc8Cer => (Gal)4 (Glc)1 (GlcNAc)3 (LFuc)1 (Cer)1. GDP-L-fucose + nLc8Cer <=> GDP + G00084 (R06039, EC 2.4.1.152, 2.4.1.65, 2.4.1.-). Catalysed by 4-galactosyl-N-acetylglucosaminide 3-alpha-L-fucosyltransferase: FUT9; galactoside alpha-1,3-fucosyltransferase 4: FUT4; galactoside alpha-1,3-fucosyltransferase 5: FUT6.
* (Gal)4 (Glc)1 (GlcNAc)3 (LFuc)1 (Cer)1 => (Gal)4 (Glc)1 (GlcNAc)3 (LFuc)2 (Cer)1. GDP-L-fucose + G00084 <=> GDP + G00085 (R06222, EC 2.4.1.152, 2.4.1.65, 2.4.1.-). Catalysed by 4-galactosyl-N-acetylglucosaminide 3-alpha-L-fucosyltransferase: FUT9; galactoside alpha-1,3-fucosyltransferase 4: FUT4; galactoside alpha-1,3-fucosyltransferase 5: FUT6.
* (Gal)4 (Glc)1 (GlcNAc)3 (LFuc)2 (Cer)1 => (Gal)4 (Glc)1 (GlcNAc)3 (LFuc)3 (Cer)1. GDP-L-fucose + G00085 <=> GDP + G00086 (R06224, EC 2.4.1.152, 2.4.1.65, 2.4.1.-). Catalysed by 4-galactosyl-N-acetylglucosaminide 3-alpha-L-fucosyltransferase: FUT9; galactoside alpha-1,3-fucosyltransferase 4: FUT4; galactoside alpha-1,3-fucosyltransferase 5: FUT6.
* (Gal)4 (GalNAc)1 (Glc)1 (GlcNAc)2 (LFuc)1 (Cer)1 => (Gal)4 (GalNAc)1 (Glc)1 (GlcNAc)2 (LFuc)2 (Cer)1. GDP-L-fucose + G00073 <=> GDP + G00074 (R06041, EC 2.4.1.69). Catalysed by galactoside 2-L-fucosyltransferase 1/2: 106988654, FUT1, 113593452.
* (Gal)4 (GalNAc)1 (Glc)1 (GlcNAc)2 (LFuc)2 (Cer)1 => Type IIIAb. UDP-N-acetyl-D-galactosamine + G00074 <=> UDP + Type IIIAb (R06191, EC 2.4.1.40). Catalysed by histo-blood group ABO system transferase: 106989205.
* GDP-L-fucose + iso-nLc8Cer <=> GDP + Monofucosyllactoisooctaosylceramide (R06085, EC 2.4.1.69). Catalysed by galactoside 2-L-fucosyltransferase 1/2: 106988654, FUT1, 113593452.
* GDP-L-fucose + Monofucosyllactoisooctaosylceramide <=> GDP + G00079 (R06086, EC 2.4.1.69). Catalysed by galactoside 2-L-fucosyltransferase 1/2: 106988654, FUT1, 113593452.
* GDP-L-fucose + iso-nLc8Cer <=> GDP + Monofucosyllactoisooctaosylceramide (R06089, EC 2.4.1.69). Catalysed by galactoside 2-L-fucosyltransferase 1/2: 106988654, FUT1, 113593452.
* GDP-L-fucose + Monofucosyllactoisooctaosylceramide <=> GDP + G00079 (R06090, EC 2.4.1.69). Catalysed by galactoside 2-L-fucosyltransferase 1/2: 106988654, FUT1, 113593452.

Name of this pathway: Glycosphingolipid biosynthesis - lacto and neolacto series - Acinonyx jubatus (cheetah)
KEGG pathway aju00601
Class: Metabolism > Glycan biosynthesis and metabolism

Modules complete in this genome
* Glycosphingolipid biosynthesis, lacto-series, LacCer => Lc4Cer (M00070)
* Glycosphingolipid biosynthesis, neolacto-series, LacCer => nLc4Cer (M00071)
